Xylan degradation in Streptomyces boncukensis

Class: Glycan degradation. Proteins placed by automatic annotation (unreviewed entries).

Other members. Genes: G5C65_37205 (A0A6G4X8I6)
